Cell wall organisation > cutin and suberin > cutin polyester biosynthesis
Setaria italica, MapMan bin assignment (PLAZA 5.0)

Identifier: 21.9.5
Parent bin: Cell wall organisation > cutin and suberin
Child terms with annotated genes: Cell wall organisation > cutin and suberin > cutin polyester biosynthesis > lysophospholipase (BDG) (3); Cell wall organisation > cutin and suberin > cutin polyester biosynthesis > cutin synthase (CD) (5); Cell wall organisation > cutin and suberin > cutin polyester biosynthesis > cutin synthase (DCR) (1)

Cell wall organisation > cutin and suberin > cutin polyester biosynthesis > lysophospholipase (BDG) (3):
Seita.9G344800, Seita.2G437100, Seita.4G021600

Cell wall organisation > cutin and suberin > cutin polyester biosynthesis > cutin synthase (CD) (5):
Seita.1G235300, Seita.1G364700, Seita.6G254500, Seita.7G160600, Seita.9G231300

Cell wall organisation > cutin and suberin > cutin polyester biosynthesis > cutin synthase (DCR) (1):
Seita.6G252400
